MapMan bin: Multi-process regulation > RAM (Regulation of Ace2 and Morphogenesis) signalling
Species: Populus trichocarpa
Database: MapMan bin assignment (PLAZA 5.0)
Identifier: 27.12
Parent bin: Multi-process regulation
Child terms with annotated genes: Multi-process regulation > RAM (Regulation of Ace2 and Morphogenesis) signalling > protein kinase component (NDR) (9); Multi-process regulation > RAM (Regulation of Ace2 and Morphogenesis) signalling > NDR-activator component (MOB1/2) (2); Multi-process regulation > RAM (Regulation of Ace2 and Morphogenesis) signalling > protein kinase component (SIK1) (1); Multi-process regulation > RAM (Regulation of Ace2 and Morphogenesis) signalling > scaffold component (MO25) (11); Multi-process regulation > RAM (Regulation of Ace2 and Morphogenesis) signalling > scaffold component (FRY) (1)

Multi-process regulation > RAM (Regulation of Ace2 and Morphogenesis) signalling > protein kinase component (NDR) (9):
LOC18104890 LOC7462241 LOC7467541 LOC7471957 LOC7472689 LOC7475393 LOC7476929 LOC7484653 LOC7485156

Multi-process regulation > RAM (Regulation of Ace2 and Morphogenesis) signalling > NDR-activator component (MOB1/2) (2):
- LOC18094083 (MOB kinase activator-like 1B)
- LOC18100344 (MOB kinase activator-like 1A)

Multi-process regulation > RAM (Regulation of Ace2 and Morphogenesis) signalling > protein kinase component (SIK1) (1):
- LOC7468144 (serine/threonine-protein kinase 1)

Multi-process regulation > RAM (Regulation of Ace2 and Morphogenesis) signalling > scaffold component (MO25) (11):
- LOC18102312 (uncharacterized LOC18102312)
- LOC18106030 (putative MO25-like protein At5g47540)
- LOC18110630 (putative MO25-like protein At5g47540)
- LOC7453697 (putative MO25-like protein At5g47540)
- LOC7455229 (putative MO25-like protein At5g47540)
- LOC7463686 (putative MO25-like protein At5g47540)
- LOC7468546 (putative MO25-like protein At5g47540)
- LOC7469102 (uncharacterized LOC7469102)
- LOC7483512 (putative MO25-like protein At5g47540)
- LOC7489864 (putative MO25-like protein At5g47540)
- Potri.016G011300

Multi-process regulation > RAM (Regulation of Ace2 and Morphogenesis) signalling > scaffold component (FRY) (1):
LOC18107459
